Myo-inositol degradation into D-glucuronate in Vigna unguiculata

Class: Polyol metabolism. Proteins placed by automatic annotation (unreviewed entries).

Sub-pathway: D-glucuronate from myo-inositol
Step 1 of 1: inositol oxygenase (EC 1.13.99.1). Genes: DEO72_LG2g5570 (A0A4D6L9L3)
  myo-inositol + O2 = D-glucuronate + H2O + H(+) [RHEA:23696]

Not placed at a step:
Other members. Genes: DEO72_LG2g5571 (A0A4D6L9M4), DEO72_LG8g308 (A0A4D6MQV8)
